[NiFe] hydrogenase maturation in Nonomuraea rhodomycinica

Class: Protein modification. Proteins placed by automatic annotation (unreviewed entries).

Member. Genes: hypF (HT134_17890, A0A7Y6IPN6)
  C-terminal L-cysteinyl-[HypE protein] + carbamoyl phosphate + ATP + H2O = C-terminal S-carboxamide-L-cysteinyl-[HypE protein] + AMP + phosphate + diphosphate + H(+) [RHEA:55636]
